MapMan bin: Nutrient uptake > nitrogen assimilation > nitrate uptake system
Species: Petunia axillaris
Database: MapMan bin assignment (PLAZA 5.0)
Identifier: 25.1.2
Parent bin: Nutrient uptake > nitrogen assimilation
Child terms with annotated genes: Nutrient uptake > nitrogen assimilation > nitrate uptake system > nitrate transceptor (NRT1.1) (3); Nutrient uptake > nitrogen assimilation > nitrate uptake system > signalling factor (NRG2) (1); Nutrient uptake > nitrogen assimilation > nitrate uptake system > transcriptional repressor (NIGT) (1); Nutrient uptake > nitrogen assimilation > nitrate uptake system > nitrate-CPK-NLP signalling network (3); Nutrient uptake > nitrogen assimilation > nitrate uptake system > nitrate transporter (NRT2) (14); Nutrient uptake > nitrogen assimilation > nitrate uptake system > regulatory factor (NRT3) (4)

Nutrient uptake > nitrogen assimilation > nitrate uptake system > nitrate transceptor (NRT1.1) (3):
Peaxi162Scf00002g00108 Peaxi162Scf00102g00119 Peaxi162Scf00102g01137

Nutrient uptake > nitrogen assimilation > nitrate uptake system > signalling factor (NRG2) (1):
Peaxi162Scf00475g00517

Nutrient uptake > nitrogen assimilation > nitrate uptake system > transcriptional repressor (NIGT) (1):
Peaxi162Scf00380g00618

Nutrient uptake > nitrogen assimilation > nitrate uptake system > nitrate-CPK-NLP signalling network (3):
Peaxi162Scf00009g00521, Peaxi162Scf00074g00543, Peaxi162Scf00102g00189

Nutrient uptake > nitrogen assimilation > nitrate uptake system > nitrate transporter (NRT2) (14):
Peaxi162Scf00029g00215, Peaxi162Scf00029g00238, Peaxi162Scf00080g00095, Peaxi162Scf00115g00006, Peaxi162Scf00115g00014, Peaxi162Scf00115g00028, Peaxi162Scf00115g00029, Peaxi162Scf00115g00038, Peaxi162Scf00115g00047, Peaxi162Scf00311g00312, Peaxi162Scf00515g10013, Peaxi162Scf01159g00002, Peaxi162Scf01159g00004, Peaxi162Scf50378g00001

Nutrient uptake > nitrogen assimilation > nitrate uptake system > regulatory factor (NRT3) (4):
Peaxi162Scf00089g01210, Peaxi162Scf00089g01241, Peaxi162Scf00801g00210, Peaxi162Scf00801g00310
